NAD(+) biosynthesis in Pseudoalteromonas rubra

Class: Cofactor biosynthesis. Proteins placed by automatic annotation (unreviewed entries).

Sub-pathway: iminoaspartate from L-aspartate (oxidase route)
Step 1 of 1: L-aspartate oxidase (EC 1.4.3.16). Genes: TW77_20210 (A0A0F4QEV1)
  L-aspartate + O2 = iminosuccinate + H2O2 [RHEA:25876]

Sub-pathway: quinolinate from iminoaspartate
Step 1 of 1: quinolinate synthase (EC 2.5.1.72). Genes: nadA (TW77_15535, A0A0F4QJ35)
  iminosuccinate + dihydroxyacetone phosphate = quinolinate + phosphate + 2 H2O + H(+) [RHEA:25888]

Sub-pathway: nicotinate D-ribonucleotide from quinolinate
Step 1 of 1: nicotinate-nucleotide diphosphorylase (carboxylating) (EC 2.4.2.19). Genes: TW77_17460 (A0A0F4QI68)
  nicotinate beta-D-ribonucleotide + CO2 + diphosphate = quinolinate + 5-phospho-alpha-D-ribose 1-diphosphate + 2 H(+) [RHEA:12733]

Sub-pathway: deamido-NAD(+) from nicotinate D-ribonucleotide
Step 1 of 1: nicotinate-nucleotide adenylyltransferase (EC 2.7.7.18). Genes: nadD (TW77_06640, A0A0F4QT62)
  nicotinate beta-D-ribonucleotide + ATP + H(+) = deamido-NAD(+) + diphosphate [RHEA:22860]

Sub-pathway: NAD(+) from deamido-NAD(+) (ammonia route)
Step 1 of 1: NAD(+) synthase (EC 6.3.1.5). Genes: nadE (TW77_15465, A0A0F4QLF9)
  deamido-NAD(+) + NH4(+) + ATP = AMP + diphosphate + NAD(+) + H(+) [RHEA:21188]
